RNA degradation - Peribacillus sp. R9-11
KEGG pathway peri03018
Organism: Peribacillus sp. R9-11 (Prokaryotes > Bacteria > Bacilli > Peribacillus)
Genes are placed on KEGG's reference pathway by orthology. The organism may not use every step.
Class: Genetic Information Processing > Folding, sorting and degradation

Genes:
  eno (RE409_25830): (GenBank) phosphopyruvate hydratase [K01689; EC 4.2.1.11]
  pnp (RE409_09035): (GenBank) polyribonucleotide nucleotidyltransferase [K00962; EC 2.7.7.8]
  rnr (RE409_25805): (GenBank) ribonuclease R [K12573; EC 3.1.13.1]
  RE409_01460: DEAD/DEAH box helicase [K05592; EC 5.6.2.7]
  RE409_27240: DEAD/DEAH box helicase [K05592; EC 5.6.2.7]
  RE409_27520: DEAD/DEAH box helicase [K05592; EC 5.6.2.7]
  recQ (RE409_16290): (GenBank) DNA helicase RecQ [K03654; EC 5.6.2.4]
  RE409_18110: ATP-dependent DNA helicase RecQ [K03654; EC 5.6.2.4]
  rho (RE409_26740): (GenBank) transcription termination factor Rho [K03628]
  rny (RE409_09175): (GenBank) ribonuclease Y [K18682; EC 3.1.-.-]
  rnjA (RE409_07895): (GenBank) ribonuclease J1 [K12574; EC 3.1.-.-]
  RE409_09080: ribonuclease J [K12574; EC 3.1.-.-]
  RE409_22305: ribonuclease J [K12574; EC 3.1.-.-]
  pfkA (RE409_20770): (GenBank) 6-phosphofructokinase [K00850; EC 2.7.1.11]
  dnaK (RE409_19215): (GenBank) molecular chaperone DnaK [K04043]
  groL (RE409_01685): (GenBank) chaperonin GroEL [K04077; EC 5.6.1.7]
  hfq (RE409_09385): (GenBank) RNA chaperone Hfq [K03666]
